Agmatine biosynthesis in Xanthomonas hyacinthi

Class: Amine and polyamine biosynthesis. Proteins placed by automatic annotation (unreviewed entries).

Sub-pathway: agmatine from L-arginine
Step 1 of 1: arginine decarboxylase (EC 4.1.1.19). Genes: speA (XhyaCFBP1156_17785, A0A2S7ERM2)
  L-arginine + H(+) = agmatine + CO2 [RHEA:17641]
